Organism: Trifolium pratense
Source: MapMan bin assignment (PLAZA 5.0)

Precursor polypeptide (7):
TPR.G29597 TPR.G14760 TPR.G7498 TPR.G7499 TPR.G3597 TPR.G7493 TPR.G7507

MapMan bin: Phytohormone action > signalling peptides > NCRP (non-cysteine-rich-peptide) category > IMA/FEP-peptide activity
Identifier: 11.10.1.11
Parent bin: Phytohormone action > signalling peptides > NCRP (non-cysteine-rich-peptide) category
Child terms with annotated genes: Phytohormone action > signalling peptides > NCRP (non-cysteine-rich-peptide) category > IMA/FEP-peptide activity > IMA/FEP precursor polypeptide (7)
